One subsystem of EMBL GEMs Halodesulfovibrio aestuarii DSM 10141, a genome-scale metabolic model of Halodesulfovibrio aestuarii DSM 10141: 10 reactions and 6 genes.
The model file names no subsystems; reactions are grouped by the subsystem or pathway that their identifiers have in BiGG, VMH, KEGG or MetaCyc, so a group may be only a fragment of its pathway.

1. Adenosylhomocysteinase, EC 3.3.1.1
   S-Adenosyl-L-homocysteine + H2O <=> Adenosine + L-Homocysteine  (cytosol)
   Genes: WP_020000884.1

2. Cystathionine beta synthase, EC 4.2.1.22
   L-Homocysteine + L-Serine => L-Cystathionine + H2O  (cytosol)
   Genes: WP_019999566.1

3. Cystathionine g lyase, EC 4.4.1.1
   L-Cystathionine + H2O => 2-Oxobutanoate + L-Cysteine + Ammonium  (cytosol)

4. Methionine synthase, EC 2.1.1.13
   5-Methyltetrahydrofolate + L-Homocysteine => H+ + L-Methionine + 5,6,7,8-Tetrahydrofolate  (cytosol)
   Genes: WP_027360983.1 or WP_027361381.1

5. Methionine adenosyltransferase, EC 2.5.1.6
   ATP + H2O + L-Methionine => S-Adenosyl-L-methionine + Phosphate + Diphosphate  (cytosol)
   Genes: WP_027361178.1

6. Methionine oxidation (spontaneous)
   Hydrogen peroxide + L-Methionine => H2O + L-Methionine Sulfoxide  (cytosol)
   Genes: none (spontaneous)

7. L-methionine-S-oxide reductase, EC 1.8.4.14
   L-Methionine Sulfoxide + Reduced thioredoxin => H2O + L-Methionine + Oxidized thioredoxin  (cytosol)
   Genes: WP_027362263.1

8. Methionine oxidation 2 (spontaneous)
   Hydrogen peroxide + L-Methionine => H2O + L-methionine-R-sulfoxide  (cytosol)
   Genes: none (spontaneous)

9. L-methionine-R-sulfoxide reductase, EC 1.8.4.14
   L-methionine-R-sulfoxide + Reduced thioredoxin => H2O + L-Methionine + Oxidized thioredoxin  (cytosol)
   Genes: WP_027362263.1

10. METS, EC 2.1.1.13
   5-Methyltetrahydrofolate + L-Homocysteine => L-Methionine + 5,6,7,8-Tetrahydrofolate  (cytosol)
   Genes: WP_027361381.1

Genes: WP_020000884.1, WP_019999566.1, WP_027361178.1, WP_027360983.1, WP_027361381.1, WP_027362263.1

Subsystem: Methionine Metabolism